A KEGG organism pathway
Organism: Malaciobacter mytili (Prokaryotes > Bacteria > Campylobacterota > Malaciobacter)
Projected from a reference pathway through KEGG orthologs, so not all of it need apply to this organism.

Reactions:
  L-Tyrosine <=> 3-(4-Hydroxyphenyl)pyruvate. L-Tyrosine + 2-Oxoglutarate <=> 3-(4-Hydroxyphenyl)pyruvate + L-Glutamate (R00734, EC 2.6.1.1, 2.6.1.9). Catalysed by aspartate aminotransferase: aspB (AMYT_1794); histidinol-phosphate aminotransferase: hisC (AMYT_0303).

The pathway described above: Tyrosine metabolism - Malaciobacter mytili
KEGG pathway amyt00350
Class: Metabolism > Amino acid metabolism
